Organism: Populus trichocarpa
Source: MapMan bin assignment (PLAZA 5.0)

Genes assigned to this bin (1):
- LOC7470811 (DNA damage-binding protein 1a)

MapMan bin: Protein homeostasis > ubiquitin-proteasome system > ubiquitin-fold protein conjugation > Cullin-based ubiquitylation complexes > CUL4-DDB1 E3 ubiquitin ligase complexes > core adapter component DDB1
Identifier: 19.2.2.8.3.2
Parent bin: Protein homeostasis > ubiquitin-proteasome system > ubiquitin-fold protein conjugation > Cullin-based ubiquitylation complexes > CUL4-DDB1 E3 ubiquitin ligase complexes
